Organism: Paraliobacillus zengyii X-1125, genome GCF_003268595.1 (Bacilli); 1 of 12 orthologous groups of one pathway present.

- TadD, Flp/Tad pilus assembly pilotin TadD, contains TPR repeats (COG5010): DM447_RS11280 (WP_162632640.1, 517 aa)
Not found in this genome: CpaA (COG4960), CpaB (COG3745), CpaC (COG4964), CpaE (COG4963), CpaF (COG4962), Flp (COG3847), RcpB (COG6008), TadB (COG4965), TadC (COG2064), TadE (COG4961), TadF (COG6007)

Pathway or system: Flp/Tad pili.
